Organism: Planococcus salinus. Proteins placed by automatic annotation (unreviewed entries).

Member: glutathione gamma-glutamate hydrolase (EC 3.4.19.13); gamma-glutamyltransferase (EC 2.3.2.2). Genes: ggt (EEX84_11250, A0A3M8P6Z2), ggt (EEX84_05895, A0A3M8P8Y7)
  glutathione + H2O = L-cysteinylglycine + L-glutamate [RHEA:28807]
  an S-substituted glutathione + H2O = an S-substituted L-cysteinylglycine + L-glutamate [RHEA:59468]
  an N-terminal (5-L-glutamyl)-[peptide] + an alpha-amino acid = 5-L-glutamyl amino acid + an N-terminal L-alpha-aminoacyl-[peptide] [RHEA:23904]
Member: glutathione gamma-glutamate hydrolase (EC 3.4.19.13); gamma-glutamyltransferase (EC 2.3.2.2). Genes: ggt (EEX84_02525, A0A3M8PDK9)
  an S-substituted glutathione + H2O = an S-substituted L-cysteinylglycine + L-glutamate [RHEA:59468]
  an N-terminal (5-L-glutamyl)-[peptide] + an alpha-amino acid = 5-L-glutamyl amino acid + an N-terminal L-alpha-aminoacyl-[peptide] [RHEA:23904]
  glutathione + H2O = L-cysteinylglycine + L-glutamate [RHEA:28807]

Pathway: glutathione metabolism (sulfur metabolism) in Planococcus salinus.
